Organism: Chlamydomonas reinhardtii
Source: MapMan bin assignment (MapMan 3, JGI v5.5)

Regulation of transcription (1):
- CHLRE_17g723300v5 (uncharacterized protein)

MapMan bin: cell > cycle;cell > division;signalling > MAP kinases;protein > postranslational modification;RNA
Parent bin: cell > cycle;cell > division;signalling > MAP kinases;protein
Child terms with annotated genes: cell > cycle;cell > division;signalling > MAP kinases;protein > postranslational modification;RNA > regulation of transcription (1)
